Organism: Clostridium grantii DSM 8605. Proteins placed by automatic annotation (unreviewed entries).

Sub-pathway: CTP from cytidine
Step 1 of 3: uridine/cytidine kinase (EC 2.7.1.48). Genes: udk (SAMN02745207_00255, A0A1M5QRC3)
  uridine + ATP = UMP + ADP + H(+) [RHEA:16825]
  cytidine + ATP = CMP + ADP + H(+) [RHEA:24674]

Pathway: CTP biosynthesis via salvage pathway (pyrimidine metabolism) in Clostridium grantii DSM 8605.
